Organism: Prevotella nigrescens CC14M. Proteins placed by automatic annotation (unreviewed entries).

Member: fructose-bisphosphatase (EC 3.1.3.11). Genes: fbp (HMPREF1173_00862, V8CNX1)
  beta-D-fructose 1,6-bisphosphate + H2O = beta-D-fructose 6-phosphate + phosphate [RHEA:11064]
Member: glucose-6-phosphate isomerase (EC 5.3.1.9). Genes: pgi (HMPREF1173_01756, V8CLS8)
  alpha-D-glucose 6-phosphate = beta-D-fructose 6-phosphate [RHEA:11816]
Member: triose-phosphate isomerase (EC 5.3.1.1). Genes: tpiA (HMPREF1173_01669, V8CNB0)
  D-glyceraldehyde 3-phosphate = dihydroxyacetone phosphate [RHEA:18585]
Member: phosphoenolpyruvate carboxykinase (ATP) (EC 4.1.1.49). Genes: pckA (HMPREF1173_01633, V8CLZ3)
  oxaloacetate + ATP = phosphoenolpyruvate + ADP + CO2 [RHEA:18617]

Pathway: gluconeogenesis (carbohydrate biosynthesis) in Prevotella nigrescens CC14M.
